AGORA2 Enhydrobacter aerosaccus ATCC 27094: Benzoate degradation
Organism: Enhydrobacter aerosaccus ATCC 27094
6 reactions and 12 genes.

1. 4-oxalocrotonate tautomerase, EC 5.3.2.6
   2-Hydroxymuconate <-> 4-Oxalocrotonate  (cytosol)
   Genes: Enhydrobacter_aerosaccus_ATCC_27094__.RAST.CDS.2237

2. protocatechuate 3,4-dioxygenase, EC 1.13.11.3
   Protocatechuate + O2 -> 3-Carboxy-cis,cis-muconate + 2 H+  (cytosol)
   Genes: Enhydrobacter_aerosaccus_ATCC_27094__.RAST.CDS.2302 or Enhydrobacter_aerosaccus_ATCC_27094__.RAST.CDS.2303

3. 2-Carboxy-2,5-dihydro-5-oxofuran-2-acetate lyase (decyclizing), EC 5.5.1.2
   2-Carboxy-2,5-dihydro-5-oxofuran-2-acetate <-> 3-Carboxy-cis,cis-muconate + H+  (cytosol)
   Genes: Enhydrobacter_aerosaccus_ATCC_27094__.RAST.CDS.5799

4. 4-carboxymuconolactone decarboxylase, EC 4.1.1.44
   2-Carboxy-2,5-dihydro-5-oxofuran-2-acetate + H+ -> 5-Oxo-4,5-dihydrofuran-2-acetate + CO2  (cytosol)
   Genes: Enhydrobacter_aerosaccus_ATCC_27094__.RAST.CDS.3148 or Enhydrobacter_aerosaccus_ATCC_27094__.RAST.CDS.4515 or Enhydrobacter_aerosaccus_ATCC_27094__.RAST.CDS.894 or Enhydrobacter_aerosaccus_ATCC_27094__.RAST.CDS.3076

5. 3-oxoadipate enol-lactone hydrolase, EC 3.1.1.24
   5-Oxo-4,5-dihydrofuran-2-acetate + H2O -> 3-Oxoadipate + H+  (cytosol)
   Genes: Enhydrobacter_aerosaccus_ATCC_27094__.RAST.CDS.5576 or Enhydrobacter_aerosaccus_ATCC_27094__.RAST.CDS.5723 or Enhydrobacter_aerosaccus_ATCC_27094__.RAST.CDS.2052

6. muconate cycloisomerase, EC 5.5.1.1
   cis,cis-Muconate + H+ <-> mucolactone  (cytosol)
   Genes: Enhydrobacter_aerosaccus_ATCC_27094__.RAST.CDS.4420

Genes: Enhydrobacter_aerosaccus_ATCC_27094__.RAST.CDS.2237, Enhydrobacter_aerosaccus_ATCC_27094__.RAST.CDS.2302, Enhydrobacter_aerosaccus_ATCC_27094__.RAST.CDS.2303, Enhydrobacter_aerosaccus_ATCC_27094__.RAST.CDS.3148, Enhydrobacter_aerosaccus_ATCC_27094__.RAST.CDS.4515, Enhydrobacter_aerosaccus_ATCC_27094__.RAST.CDS.894, Enhydrobacter_aerosaccus_ATCC_27094__.RAST.CDS.3076, Enhydrobacter_aerosaccus_ATCC_27094__.RAST.CDS.4420, Enhydrobacter_aerosaccus_ATCC_27094__.RAST.CDS.5576, Enhydrobacter_aerosaccus_ATCC_27094__.RAST.CDS.5723, Enhydrobacter_aerosaccus_ATCC_27094__.RAST.CDS.2052, Enhydrobacter_aerosaccus_ATCC_27094__.RAST.CDS.5799